EMBL GEMs Oceanobacillus rekensis PT 11: Alternate Carbon Metabolism
Organism: Oceanobacillus rekensis PT 11
98 reactions and 81 genes.
The model file names no subsystems; reactions are grouped by the subsystem or pathway that their identifiers have in BiGG, VMH, KEGG or MetaCyc, so a group may be only a fragment of its pathway.

- (S)-Propane-1,2-diol [extracellular space] ⇌ (S)-Propane-1,2-diol [cytosol]. S-Propane-1,2-diol facilitated transport, no gene assigned.
- H+ + L-Lactaldehyde + NADH ⇌ (S)-Propane-1,2-diol + NAD+ in the cytosol. Lacaldehyde reductase (S-propane-1,2-diol forming) (EC 1.1.1.77), encoded by WP_087972043.1.
- H+ + NADH + 2-Dehydro-D-gluconate → D-Gluconate + NAD+ in the cytosol. 2-dehydro-D-gluconate reductase (NADH), encoded by WP_087974266.1.
- 5-Dehydro-D-gluconate + H+ + NADPH ⇌ D-Gluconate + NADP+ in the cytosol. 5-dehydro-D-gluconate reductase (EC 1.1.1.69), encoded by WP_087972399.1 or WP_087975082.1.
- ATP + D-Gluconate → 6-Phospho-D-gluconate + ADP + H+ in the cytosol. Gluconokinase (EC 2.7.1.12), encoded by WP_087975083.1.
- H+ + NADPH + 2-Dehydro-D-gluconate → D-Gluconate + NADP+ in the cytosol. 2-dehydro-D-gluconate reductase (NADPH) (EC 1.1.1.215), encoded by WP_087974266.1.
- H2O + 2-Hydroxyhepta-2-4-dienedioate → 2,4-Dihydroxyhept-2-enedioate in the cytosol. 2hh24dd hydratase, encoded by WP_087974912.1.
- 2,4-Dihydroxyhept-2-enedioate → Pyruvate + Succinic semialdehyde in the cytosol. 2,4-dihydroxyhept-2-ene-1,7-dioic acid aldolase (EC 4.1.2.52), no gene assigned.
- Methylisocitrate ⇌ Pyruvate + Succinate in the cytosol. Methylisocitrate lyase (EC 4.1.3.30), encoded by WP_087972376.1.
- Propanoyl-CoA + Succinate → Propionate (n-C3:0) + Succinyl-CoA in the cytosol. Propanoyl-CoA: succinate CoA-transferase (EC 2.8.3.1), encoded by WP_087973769.1.
- ATP + CoA + Propionate (n-C3:0) → ADP + Phosphate + Propanoyl-CoA in the cytosol. Acetate-CoA ligase (ADP-forming) (EC 6.2.1.13), encoded by WP_087974604.1.
- H2O + Oxaloacetate + Propanoyl-CoA → 2-Methylcitrate + CoA + H+ in the cytosol. 2-methylcitrate synthase (EC 2.3.3.5), encoded by WP_087972374.1.
- Phosphate + Propanoyl-CoA → CoA + Propanoyl phosphate in the cytosol. Phosphate acetyltransferase (EC 2.3.1.8), encoded by WP_087973671.1.
- ADP + Propanoyl phosphate ⇌ ATP + Propionate (n-C3:0) in the cytosol. Propionate kinase (EC 2.7.2.15), encoded by WP_087971920.1.
- N-acetylmuramate 6-phosphate + H2O → N-Acetyl-D-glucosamine 6-phosphate + D-Lactate in the cytosol. N-acetylmuramate 6-phosphate hydrolase (EC 4.2.1.126), encoded by WP_087972804.1.
- N-Acetyl-D-glucosamine 6-phosphate + H2O → Acetate + D-Glucosamine 6-phosphate in the cytosol. N-acetylglucosamine-6-phosphate deacetylase (EC 3.5.1.25), encoded by WP_087973825.1 or WP_087974309.1.
- D-Glucosamine 6-phosphate + H2O → D-Fructose 6-phosphate + Ammonium in the cytosol. Glucosamine-6-phosphate deaminase (EC 3.5.99.6), encoded by WP_087974098.1.
- D-Fructose 6-phosphate + H2O → D-Fructose + Phosphate in the cytosol. D-fructose 6-phosphate phosphatase, encoded by WP_087972213.1.
- ATP + D-Fructose → ADP + D-Fructose 6-phosphate + H+ in the cytosol. Hexokinase (D-fructose:ATP) (EC 2.7.1.4), no gene assigned.
- N-Acetyl-D-mannosamine 6-phosphate ⇌ N-Acetyl-D-glucosamine 6-phosphate in the cytosol. N-acetylmannosamine 6-phosphate epimerase (EC 5.1.3.9), no gene assigned.
- Methanol + NAD+ ⇌ Formaldehyde + H+ + NADH in the cytosol. Alcohol dehydrogenase (methanol) (EC 1.1.1.244), encoded by WP_087972043.1 or WP_087974540.1.
- NAD+ + Butanol ⇌ Butanal + H+ + NADH in the cytosol. Alcohol dehydrogenase (butanol) (EC 1.1.1, 1.1.1.-), encoded by WP_087972043.1.
- Butanal + H2O + NAD+ → Butyrate (n-C4:0) + 2 H+ + NADH in the cytosol. Aldehyde dehydrogenase (butanal, NAD), encoded by WP_087972246.1.
- Acetyl-CoA + Butyrate (n-C4:0) → Acetate + Butanoyl-CoA in the cytosol. Acetyl-CoA:butyrate-CoA transferase (EC 2.8.3.8), encoded by (WP_087972045.1 and WP_087972169.1) or (WP_087972354.1 and WP_087974624.1).
- H2O + NAD+ + Phenylacetaldehyde ⇌ 2 H+ + NADH + Phenylacetic acid in the cytosol. Aldehyde dehydrogenase (phenylacetaldehyde, NAD) (EC 1.2.1.5), encoded by WP_087974760.1.
- H2O + NADP+ + Propanal → 2 H+ + NADPH + Propionate (n-C3:0) in the cytosol. Aldehyde dehydrogenase (propanal, NADP), encoded by WP_087973866.1.
- Allantoate + 2 H+ + 2 H2O → CO2 + 2 Ammonium + (-)-Ureidoglycolate in the cytosol. Allantoate amidohydrolase (EC 3.5.3.9), encoded by WP_087974225.1.
- D-Altronate → 2-Dehydro-3-deoxy-D-gluconate + H2O in the cytosol. Altronate hydrolase (EC 4.2.1.7), no gene assigned.
- N-Acetyl-D-mannosamine + ATP → N-Acetyl-D-mannosamine 6-phosphate + ADP + H+ in the cytosol. N-acetyl-D-mannosamine kinase (EC 2.7.1.60), encoded by WP_087972588.1.
- D Arabinose ⇌ D-Ribulose in the cytosol. L-fucose isomerase (EC 5.3.1.3), encoded by WP_087972834.1.
- L-Arginine + H2O → L-Citrulline + Ammonium in the cytosol. Arginine deiminase (EC 3.5.3.6), encoded by WP_087974510.1.
- H2O + Cyclic diguanosine monophosphate → H+ + 5-Phosphoguanylyl(3->5)guanosine in the cytosol. 3,5-cyclic-nucleotide phosphodiesterase, encoded by WP_087972897.1 or WP_087973156.1 or WP_087973953.1 or WP_087974136.1 or WP_087974559.1.
- Cytidine + H2O → Cytosine + D-Ribose in the cytosol. Cytidine hydrolase (EC 3.2.2.8), encoded by WP_087974860.1.
- ATP + D-Ribose → ADP + H+ + Alpha-D-Ribose 5-phosphate in the cytosol. Ribokinase (EC 2.7.1.15), encoded by WP_087974631.1.
- Alpha-D-Ribose 1-phosphate ⇌ Alpha-D-Ribose 5-phosphate in the cytosol. Phosphopentomutase (EC 5.4.2, 5.4.2.2, 5.4.2.7), encoded by WP_087971590.1.
- H2O + Alpha-D-Ribose 5-phosphate → Phosphate + D-Ribose in the cytosol. Ribose 5-phosphate phosphatase, encoded by WP_087972213.1.
- ATP + Deoxyribose → 2-Deoxy-D-ribose 5-phosphate + ADP + H+ in the cytosol. Deoxyribokinase (EC 2.7.1.15), encoded by WP_087974631.1.
- 2-Deoxy-D-ribose 5-phosphate → Acetaldehyde + Glyceraldehyde 3-phosphate in the cytosol. Deoxyribose-phosphate aldolase (EC 4.1.2.4), encoded by WP_087971717.1.
- Acetaldehyde + H2O + NAD+ → Acetate + 2 H+ + NADH in the cytosol. Aldehyde dehydrogenase (acetaldehyde, NAD) (EC 1.2.1.5), encoded by WP_087972246.1 or WP_087973866.1 or WP_087974915.1 or WP_087975173.1 or (WP_087971617.1 and WP_087974760.1).
- Acetaldehyde + H2O + NADP+ → Acetate + 2 H+ + NADPH in the cytosol. Aldehyde dehydrogenase (acetaldehyde, NADP) (EC 1.2.1.5), encoded by WP_087973866.1.
- D-Tagatose 1,6-biphosphate ⇌ Dihydroxyacetone phosphate + Glyceraldehyde 3-phosphate in the cytosol. Tagatose-bisphosphate aldolase (EC 4.1.2.40), no gene assigned.
- Dihydroxyacetone phosphate + H2O → Dihydroxyacetone + Phosphate in the cytosol. Alkaline phosphatase (EC 3.1.3.2), encoded by WP_087973495.1.
- 2-Deoxy-D-ribose 1-phosphate ⇌ 2-Deoxy-D-ribose 5-phosphate in the cytosol. Phosphopentomutase 2 (deoxyribose) (EC 5.4.2.7), encoded by WP_087971590.1.
- H2O + Sucrose 6-phosphate → D-Fructose + D-Glucose 6-phosphate in the cytosol. Beta-fructofuranosidase (EC 3.2.1.26), encoded by WP_087972022.1.
- D-Glucose 1-phosphate ⇌ D-Glucose 6-phosphate in the cytosol. Phosphoglucomutase (EC 5.4.2.5), encoded by WP_087974332.1.
- Formyl-CoA + Oxalate ⇌ Formate + Oxalyl-CoA in the cytosol. Formyl-CoA Transferase (EC 2.8.3.16), encoded by WP_087974243.1.
- ATP + D-Fructose 1-phosphate → ADP + D-Fructose 1,6-bisphosphate + H+ in the cytosol. Fructose-1-phosphate kinase (EC 2.7.1.56), encoded by WP_087974728.1.
- H2O + Melibiose → D-Galactose + D-Glucose in the cytosol. A-galactosidase (melibiose) (EC 3.2.1.22), encoded by WP_087974257.1.
- ATP + D-Galactose ⇌ ADP + Alpha-D-Galactose 1-phosphate + H+ in the cytosol. Galactokinase (EC 2.7.1.6), encoded by WP_087974252.1.
- Alpha-D-Galactose 1-phosphate + UDPglucose ⇌ D-Glucose 1-phosphate + UDPgalactose in the cytosol. UDPglucose--hexose-1-phosphate uridylyltransferase (EC 2.7.7.12), no gene assigned.
- UDPglucose ⇌ UDPgalactose in the cytosol. UDPglucose 4-epimerase (EC 5.1.3.2), encoded by WP_087972289.1 or WP_087972786.1 or WP_087974251.1.
- Galactitol 1-phosphate + NAD+ ⇌ H+ + NADH + D-Tagatose 6-phosphate in the cytosol. Galactitol-1-phosphate dehydrogenase (EC 1.1.1.251, 1.1.1.), no gene assigned.
- ATP + D-Tagatose 6-phosphate → ADP + H+ + D-Tagatose 1,6-biphosphate in the cytosol. Phosphofructokinase (EC 2.7.1.56), encoded by WP_087971894.1 or WP_087972266.1.
- D-Glucuronate ⇌ D-Fructuronate in the cytosol. Glucuronate isomerase (D-glucuronate) (EC 5.3.1.12), encoded by WP_087975076.1.
- D-Galacturonate ⇌ D-Tagaturonate in the cytosol. Glucuronate isomerase (D-galacturonate) (EC 5.3.1.12), encoded by WP_087975076.1.
- D-Altronate + NAD+ ⇌ H+ + NADH + D-Tagaturonate in the cytosol. Tagaturonate reductase (EC 1.1.1.58), no gene assigned.
- Hydroxypyruvate ⇌ 2-Hydroxy-3-oxopropanoate in the cytosol. Hydroxypyruvate isomerase (EC 5.3.1.22), no gene assigned.
- 2-Hydroxy-3-oxopropanoate + H+ + NADH ⇌ (R)-Glycerate + NAD+ in the cytosol. Tartronate semialdehyde reductase (EC 1.1.1.60), encoded by WP_087972369.1.
- H+ + Hydroxypyruvate + NADH → (R)-Glycerate + NAD+ in the cytosol. Hydroxypyruvate reductase (NADH) (EC 1.1.1.81), encoded by WP_087972122.1 or WP_087974266.1.
- H+ + Hydroxypyruvate + NADPH → (R)-Glycerate + NADP+ in the cytosol. Hydroxypyruvate reductase (NADPH) (EC 1.1.1.81), encoded by WP_087974266.1.
- Myo-Inositol + NADP+ ⇌ H+ + NADPH + 2-Inosose in the cytosol. Ketoinositol reductase, encoded by WP_087972517.1 or WP_087974201.1.
- H2O + Lactose → D-Galactose + D-Glucose in the cytosol. B-galactosidase (EC 3.2.1.23), encoded by WP_087974253.1.
- H2O + Lactose → D-Galactose + D-Glucose in the periplasm. B-galactosidase (EC 3.2.1.23), encoded by WP_087972294.1.
- H2O + L-Lactaldehyde + NAD+ → 2 H+ + L-Lactate + NADH in the cytosol. Lactaldehyde dehydrogenase (EC 1.2.1.22), encoded by WP_087972246.1 or WP_087973866.1 or WP_087974915.1.
- D-Malate + NAD+ → CO2 + NADH + Pyruvate in the cytosol. Malate decarboxylating oxidoreductase (decarboxylating) (EC 1.1.1.83), encoded by WP_087974271.1.
- H2O + Maltoheptaose → D-Glucose + Maltohexaose in the cytosol. Maltodextrin glucosidase (maltoheptaose) (EC 3.2.1.20), encoded by WP_087974509.1.
- H2O + Maltohexaose → D-Glucose + Maltopentaose in the cytosol. Maltodextrin glucosidase (maltohexaose) (EC 3.2.1.20), encoded by WP_087974509.1.
- H2O + Maltopentaose → D-Glucose + Maltotetraose in the cytosol. Maltodextrin glucosidase (maltopentaose) (EC 3.2.1.74), encoded by WP_087974509.1.
- H2O + Maltotetraose → D-Glucose + Maltotriose in the cytosol. Maltodextrin glucosidase (maltotetraose), encoded by WP_087974509.1.
- H2O + Maltotriose → D-Glucose + Maltose in the cytosol. Maltodextrin glucosidase (maltotriose) (EC 3.2.1.20), encoded by WP_087974509.1.
- Trehalose ⇌ Maltose in the cytosol. Maltose trehalose isomerase (EC 5.4.99.16), encoded by WP_087973327.1.
- H+ + (S)-Methylmalonyl-CoA → CO2 + Propanoyl-CoA in the cytosol. Methylmalonyl-CoA decarboxylase (EC 4.1.1.9), no gene assigned.
- H2O + 2-Oxopent-4-enoate → 4-Hydroxy-2-oxopentanoate in the cytosol. 2-oxopent-4-enoate hydratase (EC 4.2.1.80), encoded by WP_087973259.1 or WP_087974593.1 or WP_087974912.1.
- 4-Hydroxy-2-oxopentanoate → Acetaldehyde + Pyruvate in the cytosol. 4-hydroxy-2-oxopentanoate aldolase (EC 4.1.3.39), encoded by WP_087973257.1 or WP_087974114.1.
- H+ + NADPH + O2 + Phenylacetyl-CoA → H2O + NADP+ + Ring 1,2-epoxyphenylacetyl-CoA in the cytosol. Ring 1,2-phenylacetyl-CoA epoxidase (NADPH), no gene assigned.
- Ring 1,2-epoxyphenylacetyl-CoA ⇌ 2-oxepin-2(3H)-ylideneacetyl-CoA in the cytosol. Ring 1,2-epoxyphenylacetyl-CoA isomerase (oxepin-CoA forming), encoded by WP_087972407.1 or WP_087972435.1.
- 2-oxepin-2(3H)-ylideneacetyl-CoA + 2 H2O + NADP+ → 3-oxo-5,6-dehydrosuberyl-CoA + 2 H+ + NADPH in the cytosol. Oxepin-CoA hydrolase/ 3-oxo-5,6-dehydrosuberyl-CoA semialdehyde dehydrogenase (NADP+), no gene assigned.
- 3-oxo-5,6-dehydrosuberyl-CoA + CoA → 2,3-dehydroadipyl-CoA + Acetyl-CoA in the cytosol. 3-oxo-5,6-dehydrosuberyl-CoA thiolase (EC 2.3.1.223), encoded by (WP_087972390.1 and WP_087972407.1) or (WP_087972390.1 and WP_087972435.1).
- 2,3-dehydroadipyl-CoA + H2O ⇌ (3S)-3-Hydroxyadipyl-CoA in the cytosol. 2,3-dehydroadipyl-CoA hydratase (EC 4.2.1.17), encoded by WP_087972391.1 or WP_087973024.1.
- (3S)-3-Hydroxyadipyl-CoA + NAD+ ⇌ H+ + NADH + 3-Oxoadipyl-CoA in the cytosol. 3-hydroxyadipyl-CoA dehydrogenase (NAD+) (EC 1.1.1.35), encoded by WP_087972387.1.
- Acetoacetate + Acetyl-CoA → Acetoacetyl-CoA + Acetate in the cytosol. Acetyl-CoA:acetoacetyl-CoA transferase (EC 2.8.3.8), encoded by WP_087972045.1 and WP_087972169.1.
- Acetyl-CoA + Hexanoate (n-C6:0) → Acetate + Hexanoyl-CoA (n-C6:0CoA) in the cytosol. Acetyl-CoA:hexanoate-CoA transferase (EC 2.8.3.8), encoded by (WP_087972045.1 and WP_087972169.1) or (WP_087972354.1 and WP_087974624.1).
- 2-Phosphoglycolate + H2O → Glycolate + Phosphate in the cytosol. Phosphoglycolate phosphatase (EC 3.1.3.18), encoded by WP_087972591.1.
- 2-Demethylmenaquinone 8 + Glycolate → 2-Demethylmenaquinol 8 + Glyoxylate in the cytosol. Glycolate oxidase, no gene assigned.
- D-Mannose 1-phosphate ⇌ D-Mannose 6-phosphate in the cytosol. Phosphomannomutase (EC 5.4.2.8), encoded by WP_087973689.1.
- H2O + D-Mannose 6-phosphate → D-Mannose + Phosphate in the cytosol. Mannose 6-phosphate phosphatase, encoded by WP_087972213.1 or WP_087972709.1.
- ATP + D-Mannose → ADP + H+ + D-Mannose 6-phosphate in the cytosol. Hexokinase (D-mannose:ATP) (EC 2.7.1.7), no gene assigned.
- H2O + Sucrose → D-Fructose + D-Glucose in the cytosol. Sucrose hydrolyzing enzyme (EC 3.2.1.48), encoded by WP_087974509.1.
- H2O + Alpha,alpha'-Trehalose 6-phosphate → D-Glucose 6-phosphate + D-Glucose in the cytosol. Trehalose-6-phosphate hydrolase (EC 3.2.1.93), encoded by WP_087974507.1.
- H2O + Uridine → D-Ribose + Uracil in the cytosol. Uridine hydrolase (EC 3.2.2.3), encoded by WP_087974860.1.
- 4-Methyl-2-oxopentanoate + CoA + Ferredoxin (oxidized form 4:2) ⇌ CO2 + H+ + Isovaleryl-CoA + Ferredoxin (reduced form 4:2) in the cytosol. 4-methyl-2-oxopentaoate dehydrogenase (ferredoxin), no gene assigned.
- Glycerol 3-phosphate + H2O → Glycerol + Phosphate in the cytosol. Glycerol-3-phosphatase (EC 3.1.3.21), encoded by WP_087972213.1.
- Glycerol + NAD+ → Dihydroxyacetone + H+ + NADH in the cytosol. Glycerol dehydrogenase (EC 1.1.1.6), encoded by WP_087974123.1.
- ATP + Glycerol → ADP + Glycerol 3-phosphate + H+ in the cytosol. Glycerol kinase (EC 2.7.1.30), encoded by WP_087972595.1.
- Gamma-glutamyl-gamma-butyraldehyde + H2O + NADP+ ⇌ Gamma-glutamyl-gamma aminobutyric acid + 2 H+ + NADPH in the cytosol. Gamma-glutamyl-gamma aminobutyric acid dehydrogenase (EC 1.2.1.-), encoded by WP_087974915.1.
- Gamma-glutamyl-gamma aminobutyric acid + H2O → 4-Aminobutanoate + L-Glutamate in the cytosol. Gamma-glutamyl-gamma-aminobutyric acid hydrolase (EC 3.5.1.94), encoded by WP_087974664.1.
- ATP + L-Glutamate + Putrescine → ADP + Gamma-glutamyl-putrescine + H+ + Phosphate in the cytosol. Gamma glutamyl putrescine synthase (EC 6.3.1.11), no gene assigned.
- Gamma-glutamyl-putrescine + H2O + O2 → Gamma-glutamyl-gamma-butyraldehyde + Hydrogen peroxide + Ammonium in the cytosol. Gamma glutamyl putrescine oxidase, encoded by WP_087972284.1.